Organism: Magnetospirillum aberrantis SpK. Proteins placed by automatic annotation (unreviewed entries).

Sub-pathway: protein N(6)-(lipoyl)lysine from octanoyl-[acyl-carrier-protein]
Step 1 of 2: lipoyl(octanoyl) transferase (EC 2.3.1.181). Genes: lipB (G4223_17170, A0A7C9QVW7)
  octanoyl-[ACP] + L-lysyl-[protein] = N(6)-octanoyl-L-lysyl-[protein] + holo-[ACP] + H(+) [RHEA:17665]
Step 2 of 2: lipoyl synthase (EC 2.8.1.8). Genes: lipA (G4223_03005, A0A7C9QS12)
  [[Fe-S] cluster scaffold protein carrying a second [4Fe-4S](2+) cluster] + N(6)-octanoyl-L-lysyl-[protein] + 2 oxidized [2Fe-2S]-[ferredoxin] + 2 S-adenosyl-L-methionine + 4 H(+) = [[Fe-S] cluster scaffold protein] + N(6)-[(R)-dihydrolipoyl]-L-lysyl-[protein] + 4 Fe(3+) + 2 hydrogen sulfide + 2 5'-deoxyadenosine + 2 L-methionine + 2 reduced [2Fe-2S]-[ferredoxin] [RHEA:16585]

Pathway: protein lipoylation via endogenous pathway (protein modification) in Magnetospirillum aberrantis SpK.
